A KEGG organism pathway
Organism: Neomonachus schauinslandi (Hawaiian monk seal) (Eukaryotes > Animals > Mammals > Carnivora)
The steps and any description are KEGG's general ones. This genome's genes are matched to them by orthology.

[Interactions and regulation (reference wiring, genes placed by orthology)]
* F7 activates Coagulation factor VIIa.
* C3 activates Complement C3(H2O).
* The complex of Complement C3(H2O) + CFD activates Complement C3(H2O)/Complement factor Bb.
* Complement C3(H2O)/Complement factor Bb activates C3.
* C3 activates Complement component 3b.
* SERPINC1/SERPINA5 inhibits Coagulation factor IXa.
* The complex of Coagulation factor IXa + Coagulation factor VIIIa activates 110585911 [F10].
* 110585911 [F10] activates Coagulation factor Xa.
* The complex of VWF + F8 activates Coagulation factor VIIIa.
* SERPINC1/SERPING1 inhibits Coagulation factor XIa, Coagulation factor XIIa and Plasma kallikrein.
* Coagulation factor XIIa activates F11 and KLKB1.
* F11 activates Coagulation factor XIa.
* Coagulation factor XIa activates F9.
* F9 activates Coagulation factor IXa.
* KLKB1 activates Plasma kallikrein.
* Plasma kallikrein activates F12, KNG1 and PLG.
* F12 activates Coagulation factor XIIa.
* KNG1 activates Bradykinin.
* Bradykinin activates BDKRB1/BDKRB2.
* PLG activates Plasmin.
* Plasmin activates C3 and C5.
* C3 activates C3a anaphylatoxin.
* C3a anaphylatoxin activates C3AR1.
* C5 activates Complement component 5b and C5a anaphylatoxin.
* C5a anaphylatoxin activates C5AR1.
* SERPING1 inhibits C1QA group (C1QA, C1QB, C1QC, C1R, C1S) and the complex of MBL2 + MASP1/MASP2.
* C1QA group activates 110586908 [C4] and C2.
* 110586908 [C4] activates Complement component 4b/Complement component 2a.
* Complement component 4b/Complement component 2a activates C3.
* C2 activates Complement component 4b/Complement component 2a.
* The complex of MBL2 + MASP1/MASP2 activates 110586908 [C4] and C2.
* CFD activates the complex of Complement C3(H2O) + CFB.
* TFPI inhibits Coagulation factor VIIa and Coagulation factor Xa.
* The complex of F3 + Coagulation factor VIIa activates 110585911 [F10].
* The complex of Coagulation factor Xa + Coagulation factor Va activates F2.
* F2 activates Thrombin.
* Thrombin activates FGA/FGB/FGG, F13A1/F13B, F2R, F2RL2/F2RL3, CPB2, C3 and C5.
* F13A1/F13B activates Coagulation factor XIIIa.
* CPB2 inhibits Plasmin.
* FGA/FGB/FGG activates Fibrin.
* F5 activates Coagulation factor Va.
* SERPINA5 inhibits APC.
* APC inhibits SERPINE1/SERPINA5/SERPINE2.
* APC activates F2R.
* SERPINE1/SERPINA5/SERPINE2 inhibits PLAT and PLAU.
* PLAU activates PLG and PLAUR.
* PLAT activates PLG.
* The complex of Complement component 3b + CFD activates Complement component 3b/Complement factor Bb.
* Complement component 3b/Complement factor Bb activates C3.
* CFD activates the complex of Complement component 3b + CFB.
* CFHR5/110573980 [CFHR1_2_3] inhibits CFH/110577356 [CFH].
* SERPINC1/SERPINA5 inhibits Coagulation factor Xa.
* The complex of Thrombin + THBD + PROCR activates PROC.
* PROC activates APC.
* The complex of APC + PROS1 inhibits Coagulation factor Va and Coagulation factor VIIIa.
* 110581068 [A2M] inhibits PLAU.
* SERPING1/123325704 [SERPINA1] inhibits PLAU.
* The complex of C4BPA/C4BPB/CD46 + CFI activates Complement component 4b.
* Complement component 4b/Complement component 2a/Complement component 3b activates C5.
* Complement component 3b/Complement factor Bb activates C5.
* The complex of CFI + CFH/CD46/110577356 [CFH] activates Complement component 3b.
* Complement component 3b activates VSIG4.
* SERPINC1 group (SERPINC1, SERPINA5, SERPIND1, SERPINE2) inhibits Thrombin.
* 110581068 [A2M] inhibits Thrombin.
* 110581068 [A2M] inhibits Plasmin.
* SERPINF2 group (SERPINF2, SERPINE2, SERPING1, 123325704 [SERPINA1]) inhibits Plasmin.
* CD59 inhibits Complement component 5b.
* CFI activates Complement iC3b.
* Complement iC3b activates VSIG4, CR2, ITGAM/ITGB2 and ITGAX/ITGB2.
* Complement component 3d activates CR2.
* CLU inhibits Complement component 5b.
* VTN inhibits the complex of C6 group (C6, C7, C8A, C8B, C8G, C9) + Complement component 5b.

[Genes]
* CPB2 (110587683): carboxypeptidase B2 [K01300; EC 3.4.17.20]
* F2 (110575764): prothrombin [K01313; EC 3.4.21.5]
* 110585911: coagulation factor X [K01314; EC 3.4.21.6]
* PLG (110583012): plasminogen isoform X1 [K01315; EC 3.4.21.7]
* F7 (110585853): coagulation factor VII [K01320; EC 3.4.21.21]
* F9 (110575603): coagulation factor IX (Christmas factor) [K01321; EC 3.4.21.22]
* F11 (110584167): coagulation factor XI [K01323; EC 3.4.21.27]
* KLKB1 (110584170): plasma kallikrein [K01324; EC 3.4.21.34]
* F12 (110588475): coagulation factor XII [K01328; EC 3.4.21.38]
* C1R (110579815): complement component 1, r subcomponent [K01330; EC 3.4.21.41]
* C1S (110581007): complement component 1, s subcomponent [K01331; EC 3.4.21.42]
* C2 (110586911): complement C2 isoform X1 [K01332; EC 3.4.21.43]
* CFI (110575553): complement factor I [K01333; EC 3.4.21.45]
* CFD (110593928): complement factor D [K01334; EC 3.4.21.46]
* CFB (110586797): complement factor B [K01335; EC 3.4.21.47]
* PLAT (110573111): LOW QUALITY PROTEIN: tissue-type plasminogen activator [K01343; EC 3.4.21.68]
* PROC (110585784): protein C (activated) [K01344; EC 3.4.21.69]
* PLAU (110589115): urokinase-type plasminogen activator isoform X1 [K01348; EC 3.4.21.73]
* KNG1 (110582714): kininogen-1 isoform X1 [K03898]
* F8 (110574115): coagulation factor VIII [K03899]
* VWF (110580753): von Willebrand factor [K03900]
* F3 (110580348): tissue factor isoform X1 [K03901]
* F5 (110574031): coagulation factor V (labile factor) [K03902]
* FGA (110588375): fibrinogen alpha chain [K03903]
* FGB (110588626): fibrinogen beta chain isoform X2 [K03904]
* FGG (110588660): fibrinogen gamma chain isoform X1 [K03905]
* F13B (110573881): coagulation factor XIII B polypeptide [K03906]
* THBD (110589993): thrombomodulin [K03907]
* PROS1 (110578420): protein S [K03908]
* TFPI (110592213): tissue factor pathway inhibitor [K03909]
* 110581068: alpha-2-macroglobulin [K03910]
* SERPINC1 (110574145): antithrombin-III isoform X2 [K03911]
* SERPIND1 (110581079): heparin cofactor 2 [K03912]
* SERPINA5 (110571542): protein C inhibitor [K03913]
* F2R (110589522): proteinase-activated receptor 1 [K03914]
* BDKRB1 (110571550): B1 bradykinin receptor [K03915]
* BDKRB2 (110571549): B2 bradykinin receptor [K03916]
* F13A1 (110586658): coagulation factor XIII A1 polypeptide [K03917; EC 2.3.2.13]
* SERPINE1 (110582402): plasminogen activator inhibitor 1 [K03982]
* SERPINF2 (110593010): alpha-2-antiplasmin [K03983]
* 123325704: alpha-1-antitrypsin-like [K03984]
* PLAUR (110572743): urokinase plasminogen activator surface receptor isoform X1 [K03985]
* C1QA (110574743): complement C1q subcomponent subunit A [K03986]
* C1QB (123324554): complement C1q subcomponent subunit B [K03987]
* C1QC (110575379): complement C1q subcomponent subunit C [K03988]
* 110586908: complement C4-A-like isoform X1 [K03989]
* C3 (110593993): complement C3 [K03990]
* MBL2 (110589419): mannose-binding lectin [K03991]
* MASP1 (110582385): mannan-binding lectin serine protease 1 [K03992; EC 3.4.21.-]
* MASP2 (110575128): mannan-binding lectin serine protease 2 [K03993; EC 3.4.21.104]
* C5 (110581340): complement C5 [K03994]
* C6 (110586301): complement component 6 [K03995]
* C7 (110586291): complement component 7 [K03996]
* C8A (110575077): complement component 8 subunit alpha [K03997]
* C8B (110575078): complement component 8 subunit beta [K03998]
* C8G (110581226): complement component 8 subunit gamma [K03999]
* C9 (110586191): complement component 9 [K04000]
* SERPING1 (110575823): plasma protease C1 inhibitor [K04001]
* C4BPA (110573893): complement component 4 binding protein alpha [K04002]
* C4BPB (110573892): complement component 4 binding protein beta [K04003]
* CFH (110577345): complement factor H [K04004]
* 110577356: complement factor H-like [K04004]
* CD55 (110574095): complement decay-accelerating factor isoform X1 [K04006]
* CD46 (110574181): membrane cofactor protein [K04007]
* CD59 (110575723): CD59 glycoprotein isoform X1 [K04008]
* C3AR1 (110580948): C3a anaphylatoxin chemotactic receptor [K04009]
* C5AR1 (110572807): C5a anaphylatoxin chemotactic receptor 1 [K04010]
* CR2 (110573896): complement receptor type 2 [K04012]
* F2RL2 (110589533): proteinase-activated receptor 3 [K04235]
* F2RL3 (110574506): proteinase-activated receptor 4 [K04236]
* VTN (110592960): vitronectin [K06251]
* ITGAM (110589967): integrin alpha-M [K06461]
* ITGAX (110589749): integrin alpha-X [K06462]
* ITGB2 (110571071): integrin beta-2 [K06464]
* PROCR (110579511): endothelial protein C receptor [K06557]
* SERPINE2 (110574302): glia-derived nexin [K16643]
* CLU (110588664): clusterin [K17252]
* VSIG4 (110571539): V-set and immunoglobulin domain-containing protein 4 [K19822]
* 110573980: complement factor H-related protein 1/2/3 [K23815]
* CFHR5 (110573882): complement factor H-related protein 5 [K23817]
* ADTRP (110586754): androgen-dependent TFPI-regulating protein [K29010]

The pathway described above: Complement and coagulation cascades - Neomonachus schauinslandi (Hawaiian monk seal)
KEGG pathway nsu04610
Class: Organismal Systems > Immune system
